Methylglyoxal degradation in Tepidimonas taiwanensis

Class: Secondary metabolite metabolism. Proteins placed by automatic annotation (unreviewed entries).

Sub-pathway: (R)-lactate from methylglyoxal
Step 1 of 2: lactoylglutathione lyase (EC 4.4.1.5). Genes: gloA (Ttaiw_01709, A0A554X547)
  (R)-S-lactoylglutathione = methylglyoxal + glutathione [RHEA:19069]
Step 2 of 2: hydroxyacylglutathione hydrolase (EC 3.1.2.6). Genes: gloB (Ttaiw_02453, A0A554WZI6)
  an S-(2-hydroxyacyl)glutathione + H2O = a 2-hydroxy carboxylate + glutathione + H(+) [RHEA:21864]
